Organism: Trifolium pratense
Source: PlantRegMap (part 1 of 2)
Method: promoter scan with the factor's binding motif, no further support

Genes with the motif in their promoter (2124):
Tp57577_TGAC_v2_gene36166, Tp57577_TGAC_v2_gene35175, Tp57577_TGAC_v2_gene17775, Tp57577_TGAC_v2_gene13655, Tp57577_TGAC_v2_gene5088, Tp57577_TGAC_v2_gene37562, Tp57577_TGAC_v2_gene13369, Tp57577_TGAC_v2_gene18035, Tp57577_TGAC_v2_gene13961, Tp57577_TGAC_v2_gene12226, Tp57577_TGAC_v2_gene40398, Tp57577_TGAC_v2_gene29604, Tp57577_TGAC_v2_gene11068, Tp57577_TGAC_v2_gene37137, Tp57577_TGAC_v2_gene37865, Tp57577_TGAC_v2_gene21201, Tp57577_TGAC_v2_gene21766, Tp57577_TGAC_v2_gene29814, Tp57577_TGAC_v2_gene4288, Tp57577_TGAC_v2_gene2422, Tp57577_TGAC_v2_gene17678, Tp57577_TGAC_v2_gene32141, Tp57577_TGAC_v2_gene16532, Tp57577_TGAC_v2_gene15306, Tp57577_TGAC_v2_gene18098,
Tp57577_TGAC_v2_gene20156, Tp57577_TGAC_v2_gene1465, Tp57577_TGAC_v2_gene40630, Tp57577_TGAC_v2_gene21559, Tp57577_TGAC_v2_gene38981, Tp57577_TGAC_v2_gene34994, Tp57577_TGAC_v2_gene6008, Tp57577_TGAC_v2_gene29682, Tp57577_TGAC_v2_gene18376, Tp57577_TGAC_v2_gene25654, Tp57577_TGAC_v2_gene10859, Tp57577_TGAC_v2_gene19980, Tp57577_TGAC_v2_gene134, Tp57577_TGAC_v2_gene25239, Tp57577_TGAC_v2_gene28828, Tp57577_TGAC_v2_gene40297, Tp57577_TGAC_v2_gene25665, Tp57577_TGAC_v2_gene12598, Tp57577_TGAC_v2_gene24684, Tp57577_TGAC_v2_gene17944, Tp57577_TGAC_v2_gene28984, Tp57577_TGAC_v2_gene27877, Tp57577_TGAC_v2_gene11874, Tp57577_TGAC_v2_gene20423, Tp57577_TGAC_v2_gene25259,
Tp57577_TGAC_v2_gene10567, Tp57577_TGAC_v2_gene13124, Tp57577_TGAC_v2_gene28790, Tp57577_TGAC_v2_gene38872, Tp57577_TGAC_v2_gene40816, Tp57577_TGAC_v2_gene9565, Tp57577_TGAC_v2_gene32346, Tp57577_TGAC_v2_gene34214, Tp57577_TGAC_v2_gene2946, Tp57577_TGAC_v2_gene28217, Tp57577_TGAC_v2_gene32225, Tp57577_TGAC_v2_gene7341, Tp57577_TGAC_v2_gene23429, Tp57577_TGAC_v2_gene14234, Tp57577_TGAC_v2_gene19205, Tp57577_TGAC_v2_gene8471, Tp57577_TGAC_v2_gene18666, Tp57577_TGAC_v2_gene16152, Tp57577_TGAC_v2_gene14612, Tp57577_TGAC_v2_gene37970, Tp57577_TGAC_v2_gene1220, Tp57577_TGAC_v2_gene840, Tp57577_TGAC_v2_gene13287, Tp57577_TGAC_v2_gene32949, Tp57577_TGAC_v2_gene36088,
Tp57577_TGAC_v2_gene14777, Tp57577_TGAC_v2_gene30634, Tp57577_TGAC_v2_gene2874, Tp57577_TGAC_v2_gene38097, Tp57577_TGAC_v2_gene36716, Tp57577_TGAC_v2_gene26478, Tp57577_TGAC_v2_gene9559, Tp57577_TGAC_v2_gene5228, Tp57577_TGAC_v2_gene30435, Tp57577_TGAC_v2_gene20976, Tp57577_TGAC_v2_gene13054, Tp57577_TGAC_v2_gene9630, Tp57577_TGAC_v2_gene5423, Tp57577_TGAC_v2_gene21002, Tp57577_TGAC_v2_gene15885, Tp57577_TGAC_v2_gene19242, Tp57577_TGAC_v2_gene27698, Tp57577_TGAC_v2_gene11583, Tp57577_TGAC_v2_gene15107, Tp57577_TGAC_v2_gene13014, Tp57577_TGAC_v2_gene33594, Tp57577_TGAC_v2_gene9295, Tp57577_TGAC_v2_gene8777, Tp57577_TGAC_v2_gene13395, Tp57577_TGAC_v2_gene32725,
Tp57577_TGAC_v2_gene14783, Tp57577_TGAC_v2_gene5319, Tp57577_TGAC_v2_gene13190, Tp57577_TGAC_v2_gene37816, Tp57577_TGAC_v2_gene27257, Tp57577_TGAC_v2_gene5692, Tp57577_TGAC_v2_gene29940, Tp57577_TGAC_v2_gene905, Tp57577_TGAC_v2_gene17765, Tp57577_TGAC_v2_gene37719, Tp57577_TGAC_v2_gene11880, Tp57577_TGAC_v2_gene19069, Tp57577_TGAC_v2_gene579, Tp57577_TGAC_v2_gene11263, Tp57577_TGAC_v2_gene27868, Tp57577_TGAC_v2_gene19527, Tp57577_TGAC_v2_gene27702, Tp57577_TGAC_v2_gene22965, Tp57577_TGAC_v2_gene15749, Tp57577_TGAC_v2_gene37250, Tp57577_TGAC_v2_gene27369, Tp57577_TGAC_v2_gene36984, Tp57577_TGAC_v2_gene22203, Tp57577_TGAC_v2_gene23351, Tp57577_TGAC_v2_gene811,
Tp57577_TGAC_v2_gene38189, Tp57577_TGAC_v2_gene22232, Tp57577_TGAC_v2_gene22416, Tp57577_TGAC_v2_gene20775, Tp57577_TGAC_v2_gene7518, Tp57577_TGAC_v2_gene35298, Tp57577_TGAC_v2_gene26412, Tp57577_TGAC_v2_gene40593, Tp57577_TGAC_v2_gene8252, Tp57577_TGAC_v2_gene4280, Tp57577_TGAC_v2_gene18669, Tp57577_TGAC_v2_gene6211, Tp57577_TGAC_v2_gene12333, Tp57577_TGAC_v2_gene7513, Tp57577_TGAC_v2_gene15464, Tp57577_TGAC_v2_gene18348, Tp57577_TGAC_v2_gene22329, Tp57577_TGAC_v2_gene36718, Tp57577_TGAC_v2_gene10717, Tp57577_TGAC_v2_gene34594, Tp57577_TGAC_v2_gene29899, Tp57577_TGAC_v2_gene26551, Tp57577_TGAC_v2_gene22831, Tp57577_TGAC_v2_gene29044, Tp57577_TGAC_v2_gene9054,
Tp57577_TGAC_v2_gene5502, Tp57577_TGAC_v2_gene16950, Tp57577_TGAC_v2_gene26463, Tp57577_TGAC_v2_gene18111, Tp57577_TGAC_v2_gene4203, Tp57577_TGAC_v2_gene7952, Tp57577_TGAC_v2_gene22919, Tp57577_TGAC_v2_gene22093, Tp57577_TGAC_v2_gene24346, Tp57577_TGAC_v2_gene35411, Tp57577_TGAC_v2_gene39522, Tp57577_TGAC_v2_gene29433, Tp57577_TGAC_v2_gene30266, Tp57577_TGAC_v2_gene4045, Tp57577_TGAC_v2_gene27462, Tp57577_TGAC_v2_gene11963, Tp57577_TGAC_v2_gene34596, Tp57577_TGAC_v2_gene11299, Tp57577_TGAC_v2_gene10907, Tp57577_TGAC_v2_gene11575, Tp57577_TGAC_v2_gene22938, Tp57577_TGAC_v2_gene5365, Tp57577_TGAC_v2_gene8626, Tp57577_TGAC_v2_gene38558, Tp57577_TGAC_v2_gene26567,
Tp57577_TGAC_v2_gene33783, Tp57577_TGAC_v2_gene7636, Tp57577_TGAC_v2_gene35154, Tp57577_TGAC_v2_gene17049, Tp57577_TGAC_v2_gene35036, Tp57577_TGAC_v2_gene10993, Tp57577_TGAC_v2_gene26633, Tp57577_TGAC_v2_gene24556, Tp57577_TGAC_v2_gene16645, Tp57577_TGAC_v2_gene37116, Tp57577_TGAC_v2_gene19167, Tp57577_TGAC_v2_gene17908, Tp57577_TGAC_v2_gene33628, Tp57577_TGAC_v2_gene7750, Tp57577_TGAC_v2_gene7463, Tp57577_TGAC_v2_gene37709, Tp57577_TGAC_v2_gene2609, Tp57577_TGAC_v2_gene4327, Tp57577_TGAC_v2_gene22103, Tp57577_TGAC_v2_gene40281, Tp57577_TGAC_v2_gene18105, Tp57577_TGAC_v2_gene4633, Tp57577_TGAC_v2_gene14837, Tp57577_TGAC_v2_gene27782, Tp57577_TGAC_v2_gene7161,
Tp57577_TGAC_v2_gene7523, Tp57577_TGAC_v2_gene5444, Tp57577_TGAC_v2_gene33650, Tp57577_TGAC_v2_gene26949, Tp57577_TGAC_v2_gene26608, Tp57577_TGAC_v2_gene34280, Tp57577_TGAC_v2_gene38828, Tp57577_TGAC_v2_gene30963, Tp57577_TGAC_v2_gene4339, Tp57577_TGAC_v2_gene4455, Tp57577_TGAC_v2_gene522, Tp57577_TGAC_v2_gene108, Tp57577_TGAC_v2_gene7088, Tp57577_TGAC_v2_gene10321, Tp57577_TGAC_v2_gene3847, Tp57577_TGAC_v2_gene21996, Tp57577_TGAC_v2_gene14615, Tp57577_TGAC_v2_gene38650, Tp57577_TGAC_v2_gene33155, Tp57577_TGAC_v2_gene37564, Tp57577_TGAC_v2_gene18258, Tp57577_TGAC_v2_gene6803, Tp57577_TGAC_v2_gene32832, Tp57577_TGAC_v2_gene32004, Tp57577_TGAC_v2_gene6377,
Tp57577_TGAC_v2_gene26950, Tp57577_TGAC_v2_gene22787, Tp57577_TGAC_v2_gene17005, Tp57577_TGAC_v2_gene1346, Tp57577_TGAC_v2_gene34287, Tp57577_TGAC_v2_gene16423, Tp57577_TGAC_v2_gene34414, Tp57577_TGAC_v2_gene29506, Tp57577_TGAC_v2_gene26891, Tp57577_TGAC_v2_gene40672, Tp57577_TGAC_v2_gene31921, Tp57577_TGAC_v2_gene22816, Tp57577_TGAC_v2_gene32435, Tp57577_TGAC_v2_gene20299, Tp57577_TGAC_v2_gene10922, Tp57577_TGAC_v2_gene15876, Tp57577_TGAC_v2_gene8734, Tp57577_TGAC_v2_gene4343, Tp57577_TGAC_v2_gene32108, Tp57577_TGAC_v2_gene26176, Tp57577_TGAC_v2_gene36686, Tp57577_TGAC_v2_gene3274, Tp57577_TGAC_v2_gene7656, Tp57577_TGAC_v2_gene34847, Tp57577_TGAC_v2_gene21263,
Tp57577_TGAC_v2_gene15595, Tp57577_TGAC_v2_gene12545, Tp57577_TGAC_v2_gene26818, Tp57577_TGAC_v2_gene4217, Tp57577_TGAC_v2_gene28889, Tp57577_TGAC_v2_gene28355, Tp57577_TGAC_v2_gene14528, Tp57577_TGAC_v2_gene10762, Tp57577_TGAC_v2_gene15542, Tp57577_TGAC_v2_gene4649, Tp57577_TGAC_v2_gene22012, Tp57577_TGAC_v2_gene18017, Tp57577_TGAC_v2_gene14634, Tp57577_TGAC_v2_gene7394, Tp57577_TGAC_v2_gene32861, Tp57577_TGAC_v2_gene13847, Tp57577_TGAC_v2_gene28123, Tp57577_TGAC_v2_gene16050, Tp57577_TGAC_v2_gene20018, Tp57577_TGAC_v2_gene34221, Tp57577_TGAC_v2_gene38957, Tp57577_TGAC_v2_gene15516, Tp57577_TGAC_v2_gene22202, Tp57577_TGAC_v2_gene15635, Tp57577_TGAC_v2_gene23319,
Tp57577_TGAC_v2_gene33531, Tp57577_TGAC_v2_gene28130, Tp57577_TGAC_v2_gene20067, Tp57577_TGAC_v2_gene18445, Tp57577_TGAC_v2_gene21897, Tp57577_TGAC_v2_gene32973, Tp57577_TGAC_v2_gene5247, Tp57577_TGAC_v2_gene1489, Tp57577_TGAC_v2_gene30408, Tp57577_TGAC_v2_gene8720, Tp57577_TGAC_v2_gene13051, Tp57577_TGAC_v2_gene15999, Tp57577_TGAC_v2_gene18388, Tp57577_TGAC_v2_gene34892, Tp57577_TGAC_v2_gene36428, Tp57577_TGAC_v2_gene30365, Tp57577_TGAC_v2_gene3671, Tp57577_TGAC_v2_gene4238, Tp57577_TGAC_v2_gene7063, Tp57577_TGAC_v2_gene33017, Tp57577_TGAC_v2_gene33016, Tp57577_TGAC_v2_gene5371, Tp57577_TGAC_v2_gene3582, Tp57577_TGAC_v2_gene11489, Tp57577_TGAC_v2_gene10477,
Tp57577_TGAC_v2_gene36077, Tp57577_TGAC_v2_gene19197, Tp57577_TGAC_v2_gene5886, Tp57577_TGAC_v2_gene28390, Tp57577_TGAC_v2_gene21676, Tp57577_TGAC_v2_gene13067, Tp57577_TGAC_v2_gene31181, Tp57577_TGAC_v2_gene27725, Tp57577_TGAC_v2_gene40725, Tp57577_TGAC_v2_gene30675, Tp57577_TGAC_v2_gene15093, Tp57577_TGAC_v2_gene21373, Tp57577_TGAC_v2_gene4332, Tp57577_TGAC_v2_gene15461, Tp57577_TGAC_v2_gene6253, Tp57577_TGAC_v2_gene19805, Tp57577_TGAC_v2_gene35510, Tp57577_TGAC_v2_gene35186, Tp57577_TGAC_v2_gene13398, Tp57577_TGAC_v2_gene23953, Tp57577_TGAC_v2_gene872, Tp57577_TGAC_v2_gene36389, Tp57577_TGAC_v2_gene32375, Tp57577_TGAC_v2_gene8710, Tp57577_TGAC_v2_gene34937,
Tp57577_TGAC_v2_gene27085, Tp57577_TGAC_v2_gene27567, Tp57577_TGAC_v2_gene39267, Tp57577_TGAC_v2_gene35550, Tp57577_TGAC_v2_gene13427, Tp57577_TGAC_v2_gene30328, Tp57577_TGAC_v2_gene30629, Tp57577_TGAC_v2_gene23670, Tp57577_TGAC_v2_gene30024, Tp57577_TGAC_v2_gene29021, Tp57577_TGAC_v2_gene31553, Tp57577_TGAC_v2_gene7827, Tp57577_TGAC_v2_gene34399, Tp57577_TGAC_v2_gene553, Tp57577_TGAC_v2_gene23758, Tp57577_TGAC_v2_gene5520, Tp57577_TGAC_v2_gene27303, Tp57577_TGAC_v2_gene1636, Tp57577_TGAC_v2_gene17815, Tp57577_TGAC_v2_gene23804, Tp57577_TGAC_v2_gene30978, Tp57577_TGAC_v2_gene35439, Tp57577_TGAC_v2_gene13722, Tp57577_TGAC_v2_gene38771, Tp57577_TGAC_v2_gene5171,
Tp57577_TGAC_v2_gene28696, Tp57577_TGAC_v2_gene33006, Tp57577_TGAC_v2_gene37272, Tp57577_TGAC_v2_gene15942, Tp57577_TGAC_v2_gene36050, Tp57577_TGAC_v2_gene38962, Tp57577_TGAC_v2_gene19723, Tp57577_TGAC_v2_gene17170, Tp57577_TGAC_v2_gene40030, Tp57577_TGAC_v2_gene13971, Tp57577_TGAC_v2_gene28966, Tp57577_TGAC_v2_gene8286, Tp57577_TGAC_v2_gene4891, Tp57577_TGAC_v2_gene10877, Tp57577_TGAC_v2_gene16022, Tp57577_TGAC_v2_gene2756, Tp57577_TGAC_v2_gene22278, Tp57577_TGAC_v2_gene17746, Tp57577_TGAC_v2_gene22857, Tp57577_TGAC_v2_gene14793, Tp57577_TGAC_v2_gene40803, Tp57577_TGAC_v2_gene9432, Tp57577_TGAC_v2_gene36519, Tp57577_TGAC_v2_gene11426, Tp57577_TGAC_v2_gene8844,
Tp57577_TGAC_v2_gene29158, Tp57577_TGAC_v2_gene17490, Tp57577_TGAC_v2_gene25682, Tp57577_TGAC_v2_gene31088, Tp57577_TGAC_v2_gene12382, Tp57577_TGAC_v2_gene316, Tp57577_TGAC_v2_gene30714, Tp57577_TGAC_v2_gene12853, Tp57577_TGAC_v2_gene36163, Tp57577_TGAC_v2_gene30187, Tp57577_TGAC_v2_gene2070, Tp57577_TGAC_v2_gene9251, Tp57577_TGAC_v2_gene29591, Tp57577_TGAC_v2_gene22823, Tp57577_TGAC_v2_gene34465, Tp57577_TGAC_v2_gene31501, Tp57577_TGAC_v2_gene8478, Tp57577_TGAC_v2_gene1637, Tp57577_TGAC_v2_gene282, Tp57577_TGAC_v2_gene23675, Tp57577_TGAC_v2_gene17880, Tp57577_TGAC_v2_gene6204, Tp57577_TGAC_v2_gene17420, Tp57577_TGAC_v2_gene8322, Tp57577_TGAC_v2_gene10390,
Tp57577_TGAC_v2_gene23018, Tp57577_TGAC_v2_gene40461, Tp57577_TGAC_v2_gene283, Tp57577_TGAC_v2_gene2711, Tp57577_TGAC_v2_gene22654, Tp57577_TGAC_v2_gene32407, Tp57577_TGAC_v2_gene19919, Tp57577_TGAC_v2_gene25644, Tp57577_TGAC_v2_gene11389, Tp57577_TGAC_v2_gene30842, Tp57577_TGAC_v2_gene33038, Tp57577_TGAC_v2_gene11257, Tp57577_TGAC_v2_gene1859, Tp57577_TGAC_v2_gene23711, Tp57577_TGAC_v2_gene10338, Tp57577_TGAC_v2_gene1939, Tp57577_TGAC_v2_gene1016, Tp57577_TGAC_v2_gene28657, Tp57577_TGAC_v2_gene21177, Tp57577_TGAC_v2_gene22918, Tp57577_TGAC_v2_gene35538, Tp57577_TGAC_v2_gene12875, Tp57577_TGAC_v2_gene9485, Tp57577_TGAC_v2_gene743, Tp57577_TGAC_v2_gene31216,
Tp57577_TGAC_v2_gene18817, Tp57577_TGAC_v2_gene33142, Tp57577_TGAC_v2_gene2546, Tp57577_TGAC_v2_gene22627, Tp57577_TGAC_v2_gene26868, Tp57577_TGAC_v2_gene7744, Tp57577_TGAC_v2_gene4016, Tp57577_TGAC_v2_gene1120, Tp57577_TGAC_v2_gene7587, Tp57577_TGAC_v2_gene9257, Tp57577_TGAC_v2_gene28320, Tp57577_TGAC_v2_gene13224, Tp57577_TGAC_v2_gene37948, Tp57577_TGAC_v2_gene1775, Tp57577_TGAC_v2_gene5756, Tp57577_TGAC_v2_gene39798, Tp57577_TGAC_v2_gene38554, Tp57577_TGAC_v2_gene16343, Tp57577_TGAC_v2_gene31449, Tp57577_TGAC_v2_gene33980, Tp57577_TGAC_v2_gene22461, Tp57577_TGAC_v2_gene22245, Tp57577_TGAC_v2_gene9962, Tp57577_TGAC_v2_gene14654, Tp57577_TGAC_v2_gene20348,
Tp57577_TGAC_v2_gene30188, Tp57577_TGAC_v2_gene929, Tp57577_TGAC_v2_gene13627, Tp57577_TGAC_v2_gene39208, Tp57577_TGAC_v2_gene3830, Tp57577_TGAC_v2_gene34749, Tp57577_TGAC_v2_gene35899, Tp57577_TGAC_v2_gene39533, Tp57577_TGAC_v2_gene2496, Tp57577_TGAC_v2_gene24271, Tp57577_TGAC_v2_gene7350, Tp57577_TGAC_v2_gene35392, Tp57577_TGAC_v2_gene1816, Tp57577_TGAC_v2_gene32261, Tp57577_TGAC_v2_gene3112, Tp57577_TGAC_v2_gene32849, Tp57577_TGAC_v2_gene25672, Tp57577_TGAC_v2_gene19186, Tp57577_TGAC_v2_gene16918, Tp57577_TGAC_v2_gene27620, Tp57577_TGAC_v2_gene26316, Tp57577_TGAC_v2_gene22513, Tp57577_TGAC_v2_gene21864, Tp57577_TGAC_v2_gene24622, Tp57577_TGAC_v2_gene24742,
Tp57577_TGAC_v2_gene15979, Tp57577_TGAC_v2_gene4848, Tp57577_TGAC_v2_gene38468, Tp57577_TGAC_v2_gene35213, Tp57577_TGAC_v2_gene4074, Tp57577_TGAC_v2_gene10389, Tp57577_TGAC_v2_gene10244, Tp57577_TGAC_v2_gene19559, Tp57577_TGAC_v2_gene13084, Tp57577_TGAC_v2_gene23726, Tp57577_TGAC_v2_gene1213, Tp57577_TGAC_v2_gene11487, Tp57577_TGAC_v2_gene16655, Tp57577_TGAC_v2_gene12288, Tp57577_TGAC_v2_gene7153, Tp57577_TGAC_v2_gene23717, Tp57577_TGAC_v2_gene4688, Tp57577_TGAC_v2_gene28233, Tp57577_TGAC_v2_gene16464, Tp57577_TGAC_v2_gene1923, Tp57577_TGAC_v2_gene16751, Tp57577_TGAC_v2_gene2647, Tp57577_TGAC_v2_gene23293, Tp57577_TGAC_v2_gene6090, Tp57577_TGAC_v2_gene25371,
Tp57577_TGAC_v2_gene39504, Tp57577_TGAC_v2_gene40308, Tp57577_TGAC_v2_gene32069, Tp57577_TGAC_v2_gene4, Tp57577_TGAC_v2_gene8554, Tp57577_TGAC_v2_gene39494, Tp57577_TGAC_v2_gene249, Tp57577_TGAC_v2_gene7324, Tp57577_TGAC_v2_gene5273, Tp57577_TGAC_v2_gene30815, Tp57577_TGAC_v2_gene33629, Tp57577_TGAC_v2_gene37791, Tp57577_TGAC_v2_gene24015, Tp57577_TGAC_v2_gene35884, Tp57577_TGAC_v2_gene29483, Tp57577_TGAC_v2_gene10330, Tp57577_TGAC_v2_gene25598, Tp57577_TGAC_v2_gene21684, Tp57577_TGAC_v2_gene26638, Tp57577_TGAC_v2_gene34718, Tp57577_TGAC_v2_gene33663, Tp57577_TGAC_v2_gene28636, Tp57577_TGAC_v2_gene6977, Tp57577_TGAC_v2_gene38608, Tp57577_TGAC_v2_gene40567,
Tp57577_TGAC_v2_gene35765, Tp57577_TGAC_v2_gene6695, Tp57577_TGAC_v2_gene9293, Tp57577_TGAC_v2_gene40474, Tp57577_TGAC_v2_gene29125, Tp57577_TGAC_v2_gene16211, Tp57577_TGAC_v2_gene6716, Tp57577_TGAC_v2_gene10594, Tp57577_TGAC_v2_gene38391, Tp57577_TGAC_v2_gene27961, Tp57577_TGAC_v2_gene18520, Tp57577_TGAC_v2_gene20001, Tp57577_TGAC_v2_gene24044, Tp57577_TGAC_v2_gene35985, Tp57577_TGAC_v2_gene8168, Tp57577_TGAC_v2_gene11849, Tp57577_TGAC_v2_gene34747, Tp57577_TGAC_v2_gene23854, Tp57577_TGAC_v2_gene9640, Tp57577_TGAC_v2_gene36747, Tp57577_TGAC_v2_gene40758, Tp57577_TGAC_v2_gene16083, Tp57577_TGAC_v2_gene40842, Tp57577_TGAC_v2_gene19923, Tp57577_TGAC_v2_gene38215,
Tp57577_TGAC_v2_gene24328, Tp57577_TGAC_v2_gene19765, Tp57577_TGAC_v2_gene21865, Tp57577_TGAC_v2_gene35047, Tp57577_TGAC_v2_gene1876, Tp57577_TGAC_v2_gene15409, Tp57577_TGAC_v2_gene15426, Tp57577_TGAC_v2_gene40401, Tp57577_TGAC_v2_gene29310, Tp57577_TGAC_v2_gene20829, Tp57577_TGAC_v2_gene10914, Tp57577_TGAC_v2_gene25525, Tp57577_TGAC_v2_gene28621, Tp57577_TGAC_v2_gene6364, Tp57577_TGAC_v2_gene2403, Tp57577_TGAC_v2_gene16346, Tp57577_TGAC_v2_gene35251, Tp57577_TGAC_v2_gene38031, Tp57577_TGAC_v2_gene38307, Tp57577_TGAC_v2_gene35981, Tp57577_TGAC_v2_gene33035, Tp57577_TGAC_v2_gene318, Tp57577_TGAC_v2_gene30647, Tp57577_TGAC_v2_gene26271, Tp57577_TGAC_v2_gene4625,
Tp57577_TGAC_v2_gene4508, Tp57577_TGAC_v2_gene33047, Tp57577_TGAC_v2_gene17010, Tp57577_TGAC_v2_gene22869, Tp57577_TGAC_v2_gene20968, Tp57577_TGAC_v2_gene35324, Tp57577_TGAC_v2_gene29194, Tp57577_TGAC_v2_gene2251, Tp57577_TGAC_v2_gene27003, Tp57577_TGAC_v2_gene24568, Tp57577_TGAC_v2_gene20744, Tp57577_TGAC_v2_gene14089, Tp57577_TGAC_v2_gene11350, Tp57577_TGAC_v2_gene37090, Tp57577_TGAC_v2_gene4994, Tp57577_TGAC_v2_gene36613, Tp57577_TGAC_v2_gene5575, Tp57577_TGAC_v2_gene11927, Tp57577_TGAC_v2_gene3108, Tp57577_TGAC_v2_gene3881, Tp57577_TGAC_v2_gene24379, Tp57577_TGAC_v2_gene22322, Tp57577_TGAC_v2_gene20131, Tp57577_TGAC_v2_gene13570, Tp57577_TGAC_v2_gene12670,
Tp57577_TGAC_v2_gene29615, Tp57577_TGAC_v2_gene22597, Tp57577_TGAC_v2_gene24833, Tp57577_TGAC_v2_gene22728, Tp57577_TGAC_v2_gene31287, Tp57577_TGAC_v2_gene29901, Tp57577_TGAC_v2_gene3849, Tp57577_TGAC_v2_gene7846, Tp57577_TGAC_v2_gene1713, Tp57577_TGAC_v2_gene40687, Tp57577_TGAC_v2_gene11102, Tp57577_TGAC_v2_gene31864, Tp57577_TGAC_v2_gene35906, Tp57577_TGAC_v2_gene19971, Tp57577_TGAC_v2_gene5496, Tp57577_TGAC_v2_gene36309, Tp57577_TGAC_v2_gene39882, Tp57577_TGAC_v2_gene11742, Tp57577_TGAC_v2_gene26059, Tp57577_TGAC_v2_gene12271, Tp57577_TGAC_v2_gene29184, Tp57577_TGAC_v2_gene19071, Tp57577_TGAC_v2_gene38774, Tp57577_TGAC_v2_gene18350, Tp57577_TGAC_v2_gene8656,
Tp57577_TGAC_v2_gene16472, Tp57577_TGAC_v2_gene24370, Tp57577_TGAC_v2_gene40033, Tp57577_TGAC_v2_gene2451, Tp57577_TGAC_v2_gene2964, Tp57577_TGAC_v2_gene3164, Tp57577_TGAC_v2_gene23141, Tp57577_TGAC_v2_gene37758, Tp57577_TGAC_v2_gene40172, Tp57577_TGAC_v2_gene11764, Tp57577_TGAC_v2_gene16488, Tp57577_TGAC_v2_gene503, Tp57577_TGAC_v2_gene15102, Tp57577_TGAC_v2_gene921, Tp57577_TGAC_v2_gene11871, Tp57577_TGAC_v2_gene14341, Tp57577_TGAC_v2_gene39712, Tp57577_TGAC_v2_gene18723, Tp57577_TGAC_v2_gene8449, Tp57577_TGAC_v2_gene30548, Tp57577_TGAC_v2_gene36226, Tp57577_TGAC_v2_gene9497, Tp57577_TGAC_v2_gene15851, Tp57577_TGAC_v2_gene33102, Tp57577_TGAC_v2_gene39489,
Tp57577_TGAC_v2_gene8141, Tp57577_TGAC_v2_gene7866, Tp57577_TGAC_v2_gene23629, Tp57577_TGAC_v2_gene37291, Tp57577_TGAC_v2_gene40612, Tp57577_TGAC_v2_gene39410, Tp57577_TGAC_v2_gene36008, Tp57577_TGAC_v2_gene26230, Tp57577_TGAC_v2_gene17558, Tp57577_TGAC_v2_gene1778, Tp57577_TGAC_v2_gene6123, Tp57577_TGAC_v2_gene15912, Tp57577_TGAC_v2_gene10911, Tp57577_TGAC_v2_gene38586, Tp57577_TGAC_v2_gene27818, Tp57577_TGAC_v2_gene15585, Tp57577_TGAC_v2_gene14817, Tp57577_TGAC_v2_gene7026, Tp57577_TGAC_v2_gene14726, Tp57577_TGAC_v2_gene7083, Tp57577_TGAC_v2_gene35737, Tp57577_TGAC_v2_gene1773, Tp57577_TGAC_v2_gene5641, Tp57577_TGAC_v2_gene30250, Tp57577_TGAC_v2_gene9449,
Tp57577_TGAC_v2_gene957, Tp57577_TGAC_v2_gene30935, Tp57577_TGAC_v2_gene29779, Tp57577_TGAC_v2_gene1952, Tp57577_TGAC_v2_gene36467, Tp57577_TGAC_v2_gene25283, Tp57577_TGAC_v2_gene36501, Tp57577_TGAC_v2_gene15016, Tp57577_TGAC_v2_gene9616, Tp57577_TGAC_v2_gene40146, Tp57577_TGAC_v2_gene18245, Tp57577_TGAC_v2_gene18803, Tp57577_TGAC_v2_gene12155, Tp57577_TGAC_v2_gene1341, Tp57577_TGAC_v2_gene25488, Tp57577_TGAC_v2_gene4708, Tp57577_TGAC_v2_gene25791, Tp57577_TGAC_v2_gene29384, Tp57577_TGAC_v2_gene1794, Tp57577_TGAC_v2_gene3567, Tp57577_TGAC_v2_gene4978, Tp57577_TGAC_v2_gene32218, Tp57577_TGAC_v2_gene19298, Tp57577_TGAC_v2_gene2842, Tp57577_TGAC_v2_gene12830,
Tp57577_TGAC_v2_gene14314, Tp57577_TGAC_v2_gene22749, Tp57577_TGAC_v2_gene681, Tp57577_TGAC_v2_gene17537, Tp57577_TGAC_v2_gene2228, Tp57577_TGAC_v2_gene11810, Tp57577_TGAC_v2_gene23394, Tp57577_TGAC_v2_gene6588, Tp57577_TGAC_v2_gene13305, Tp57577_TGAC_v2_gene20185, Tp57577_TGAC_v2_gene5202, Tp57577_TGAC_v2_gene29272, Tp57577_TGAC_v2_gene40452, Tp57577_TGAC_v2_gene24836, Tp57577_TGAC_v2_gene39371, Tp57577_TGAC_v2_gene39073, Tp57577_TGAC_v2_gene22539, Tp57577_TGAC_v2_gene2835, Tp57577_TGAC_v2_gene16547, Tp57577_TGAC_v2_gene36115, Tp57577_TGAC_v2_gene3523, Tp57577_TGAC_v2_gene17446, Tp57577_TGAC_v2_gene45, Tp57577_TGAC_v2_gene9778, Tp57577_TGAC_v2_gene10088,
Tp57577_TGAC_v2_gene31784, Tp57577_TGAC_v2_gene2660, Tp57577_TGAC_v2_gene23128, Tp57577_TGAC_v2_gene16194, Tp57577_TGAC_v2_gene35006, Tp57577_TGAC_v2_gene26136, Tp57577_TGAC_v2_gene32611, Tp57577_TGAC_v2_gene38037, Tp57577_TGAC_v2_gene3327, Tp57577_TGAC_v2_gene347, Tp57577_TGAC_v2_gene27746, Tp57577_TGAC_v2_gene39362, Tp57577_TGAC_v2_gene40807, Tp57577_TGAC_v2_gene14036, Tp57577_TGAC_v2_gene39540, Tp57577_TGAC_v2_gene12273, Tp57577_TGAC_v2_gene31806, Tp57577_TGAC_v2_gene4116, Tp57577_TGAC_v2_gene5784, Tp57577_TGAC_v2_gene5492, Tp57577_TGAC_v2_gene11974, Tp57577_TGAC_v2_gene22939, Tp57577_TGAC_v2_gene9856, Tp57577_TGAC_v2_gene8996, Tp57577_TGAC_v2_gene28997,
Tp57577_TGAC_v2_gene37074, Tp57577_TGAC_v2_gene2186, Tp57577_TGAC_v2_gene38204, Tp57577_TGAC_v2_gene19456, Tp57577_TGAC_v2_gene11707, Tp57577_TGAC_v2_gene21198, Tp57577_TGAC_v2_gene29931, Tp57577_TGAC_v2_gene9010, Tp57577_TGAC_v2_gene2474, Tp57577_TGAC_v2_gene28327, Tp57577_TGAC_v2_gene29096, Tp57577_TGAC_v2_gene6514, Tp57577_TGAC_v2_gene40488, Tp57577_TGAC_v2_gene29536, Tp57577_TGAC_v2_gene37544, Tp57577_TGAC_v2_gene26260, Tp57577_TGAC_v2_gene21390, Tp57577_TGAC_v2_gene5250, Tp57577_TGAC_v2_gene10522, Tp57577_TGAC_v2_gene23832, Tp57577_TGAC_v2_gene4975, Tp57577_TGAC_v2_gene570, Tp57577_TGAC_v2_gene34652, Tp57577_TGAC_v2_gene18697, Tp57577_TGAC_v2_gene5887,
Tp57577_TGAC_v2_gene15571, Tp57577_TGAC_v2_gene18450, Tp57577_TGAC_v2_gene13086, Tp57577_TGAC_v2_gene26761, Tp57577_TGAC_v2_gene23342, Tp57577_TGAC_v2_gene21771, Tp57577_TGAC_v2_gene17000, Tp57577_TGAC_v2_gene16038, Tp57577_TGAC_v2_gene10801, Tp57577_TGAC_v2_gene7732, Tp57577_TGAC_v2_gene19592, Tp57577_TGAC_v2_gene25942, Tp57577_TGAC_v2_gene3657, Tp57577_TGAC_v2_gene7155, Tp57577_TGAC_v2_gene19981, Tp57577_TGAC_v2_gene20690, Tp57577_TGAC_v2_gene27445, Tp57577_TGAC_v2_gene14204, Tp57577_TGAC_v2_gene37657, Tp57577_TGAC_v2_gene13257, Tp57577_TGAC_v2_gene1544, Tp57577_TGAC_v2_gene4521, Tp57577_TGAC_v2_gene33616, Tp57577_TGAC_v2_gene4464, Tp57577_TGAC_v2_gene27329,
Tp57577_TGAC_v2_gene36232, Tp57577_TGAC_v2_gene1742, Tp57577_TGAC_v2_gene3658, Tp57577_TGAC_v2_gene11217, Tp57577_TGAC_v2_gene21898, Tp57577_TGAC_v2_gene38792, Tp57577_TGAC_v2_gene27969, Tp57577_TGAC_v2_gene38342, Tp57577_TGAC_v2_gene31332, Tp57577_TGAC_v2_gene39690, Tp57577_TGAC_v2_gene25812, Tp57577_TGAC_v2_gene26036, Tp57577_TGAC_v2_gene20165, Tp57577_TGAC_v2_gene34104, Tp57577_TGAC_v2_gene8195, Tp57577_TGAC_v2_gene1273, Tp57577_TGAC_v2_gene1705, Tp57577_TGAC_v2_gene14735, Tp57577_TGAC_v2_gene32864, Tp57577_TGAC_v2_gene28661, Tp57577_TGAC_v2_gene32415, Tp57577_TGAC_v2_gene17612, Tp57577_TGAC_v2_gene10448, Tp57577_TGAC_v2_gene6897, Tp57577_TGAC_v2_gene18889,
Tp57577_TGAC_v2_gene2417, Tp57577_TGAC_v2_gene37810, Tp57577_TGAC_v2_gene23831, Tp57577_TGAC_v2_gene37871, Tp57577_TGAC_v2_gene31419, Tp57577_TGAC_v2_gene24410, Tp57577_TGAC_v2_gene39287, Tp57577_TGAC_v2_gene18665, Tp57577_TGAC_v2_gene37442, Tp57577_TGAC_v2_gene27951, Tp57577_TGAC_v2_gene17445, Tp57577_TGAC_v2_gene33864, Tp57577_TGAC_v2_gene21049, Tp57577_TGAC_v2_gene13281, Tp57577_TGAC_v2_gene4345, Tp57577_TGAC_v2_gene38621, Tp57577_TGAC_v2_gene21697, Tp57577_TGAC_v2_gene19763, Tp57577_TGAC_v2_gene24082, Tp57577_TGAC_v2_gene24285, Tp57577_TGAC_v2_gene887, Tp57577_TGAC_v2_gene7344, Tp57577_TGAC_v2_gene24563, Tp57577_TGAC_v2_gene9353, Tp57577_TGAC_v2_gene3939,
Tp57577_TGAC_v2_gene28688, Tp57577_TGAC_v2_gene23207, Tp57577_TGAC_v2_gene22406, Tp57577_TGAC_v2_gene6932, Tp57577_TGAC_v2_gene12800, Tp57577_TGAC_v2_gene13354, Tp57577_TGAC_v2_gene25823, Tp57577_TGAC_v2_gene20640, Tp57577_TGAC_v2_gene33388, Tp57577_TGAC_v2_gene34135, Tp57577_TGAC_v2_gene4548, Tp57577_TGAC_v2_gene4169, Tp57577_TGAC_v2_gene27326, Tp57577_TGAC_v2_gene16761, Tp57577_TGAC_v2_gene38970, Tp57577_TGAC_v2_gene23521, Tp57577_TGAC_v2_gene7927, Tp57577_TGAC_v2_gene29188, Tp57577_TGAC_v2_gene28073, Tp57577_TGAC_v2_gene23354, Tp57577_TGAC_v2_gene2376, Tp57577_TGAC_v2_gene18351, Tp57577_TGAC_v2_gene37685, Tp57577_TGAC_v2_gene20649, Tp57577_TGAC_v2_gene25789,
Tp57577_TGAC_v2_gene37668, Tp57577_TGAC_v2_gene12046, Tp57577_TGAC_v2_gene17733, Tp57577_TGAC_v2_gene28673, Tp57577_TGAC_v2_gene30108, Tp57577_TGAC_v2_gene11334, Tp57577_TGAC_v2_gene4004, Tp57577_TGAC_v2_gene16232, Tp57577_TGAC_v2_gene37188, Tp57577_TGAC_v2_gene29897, Tp57577_TGAC_v2_gene9767, Tp57577_TGAC_v2_gene12802, Tp57577_TGAC_v2_gene9056, Tp57577_TGAC_v2_gene6675, Tp57577_TGAC_v2_gene15636, Tp57577_TGAC_v2_gene19644, Tp57577_TGAC_v2_gene14450, Tp57577_TGAC_v2_gene39294, Tp57577_TGAC_v2_gene30801, Tp57577_TGAC_v2_gene21352, Tp57577_TGAC_v2_gene37508, Tp57577_TGAC_v2_gene16400, Tp57577_TGAC_v2_gene29870, Tp57577_TGAC_v2_gene24223, Tp57577_TGAC_v2_gene5209,
Tp57577_TGAC_v2_gene27356, Tp57577_TGAC_v2_gene32803, Tp57577_TGAC_v2_gene20129, Tp57577_TGAC_v2_gene17286, Tp57577_TGAC_v2_gene12878, Tp57577_TGAC_v2_gene18352, Tp57577_TGAC_v2_gene18134, Tp57577_TGAC_v2_gene33106, Tp57577_TGAC_v2_gene17872, Tp57577_TGAC_v2_gene3268, Tp57577_TGAC_v2_gene36473, Tp57577_TGAC_v2_gene10091, Tp57577_TGAC_v2_gene24853, Tp57577_TGAC_v2_gene33796, Tp57577_TGAC_v2_gene30035, Tp57577_TGAC_v2_gene3872, Tp57577_TGAC_v2_gene27105, Tp57577_TGAC_v2_gene40167, Tp57577_TGAC_v2_gene23333, Tp57577_TGAC_v2_gene39616, Tp57577_TGAC_v2_gene11277, Tp57577_TGAC_v2_gene20058, Tp57577_TGAC_v2_gene25866, Tp57577_TGAC_v2_gene3588, Tp57577_TGAC_v2_gene3040,
Tp57577_TGAC_v2_gene34445, Tp57577_TGAC_v2_gene18448, Tp57577_TGAC_v2_gene30083, Tp57577_TGAC_v2_gene19885, Tp57577_TGAC_v2_gene26438, Tp57577_TGAC_v2_gene12549, Tp57577_TGAC_v2_gene20984, Tp57577_TGAC_v2_gene16036, Tp57577_TGAC_v2_gene40104, Tp57577_TGAC_v2_gene5420, Tp57577_TGAC_v2_gene29359, Tp57577_TGAC_v2_gene7613, Tp57577_TGAC_v2_gene24638, Tp57577_TGAC_v2_gene20613, Tp57577_TGAC_v2_gene13927, Tp57577_TGAC_v2_gene12191, Tp57577_TGAC_v2_gene27467, Tp57577_TGAC_v2_gene10111, Tp57577_TGAC_v2_gene1770, Tp57577_TGAC_v2_gene29382, Tp57577_TGAC_v2_gene14011, Tp57577_TGAC_v2_gene20248, Tp57577_TGAC_v2_gene11913, Tp57577_TGAC_v2_gene31358, Tp57577_TGAC_v2_gene19714,
Tp57577_TGAC_v2_gene33110, Tp57577_TGAC_v2_gene1366, Tp57577_TGAC_v2_gene33834, Tp57577_TGAC_v2_gene705, Tp57577_TGAC_v2_gene6200, Tp57577_TGAC_v2_gene22572, Tp57577_TGAC_v2_gene35106, Tp57577_TGAC_v2_gene29449, Tp57577_TGAC_v2_gene2377, Tp57577_TGAC_v2_gene21353, Tp57577_TGAC_v2_gene2642, Tp57577_TGAC_v2_gene30398, Tp57577_TGAC_v2_gene21285, Tp57577_TGAC_v2_gene5477, Tp57577_TGAC_v2_gene12942, Tp57577_TGAC_v2_gene1292, Tp57577_TGAC_v2_gene28740, Tp57577_TGAC_v2_gene9264, Tp57577_TGAC_v2_gene4051, Tp57577_TGAC_v2_gene26836, Tp57577_TGAC_v2_gene19441, Tp57577_TGAC_v2_gene16390, Tp57577_TGAC_v2_gene979, Tp57577_TGAC_v2_gene39015, Tp57577_TGAC_v2_gene34900,
Tp57577_TGAC_v2_gene30364, Tp57577_TGAC_v2_gene20591, Tp57577_TGAC_v2_gene38626, Tp57577_TGAC_v2_gene37249, Tp57577_TGAC_v2_gene27957, Tp57577_TGAC_v2_gene13603, Tp57577_TGAC_v2_gene32267, Tp57577_TGAC_v2_gene4317, Tp57577_TGAC_v2_gene21295, Tp57577_TGAC_v2_gene2233, Tp57577_TGAC_v2_gene25922, Tp57577_TGAC_v2_gene25926, Tp57577_TGAC_v2_gene38036, Tp57577_TGAC_v2_gene13142, Tp57577_TGAC_v2_gene35067, Tp57577_TGAC_v2_gene11000, Tp57577_TGAC_v2_gene22756, Tp57577_TGAC_v2_gene2199, Tp57577_TGAC_v2_gene25843, Tp57577_TGAC_v2_gene22568, Tp57577_TGAC_v2_gene15937, Tp57577_TGAC_v2_gene8895, Tp57577_TGAC_v2_gene38328, Tp57577_TGAC_v2_gene26307, Tp57577_TGAC_v2_gene14325,
Tp57577_TGAC_v2_gene23422, Tp57577_TGAC_v2_gene34063, Tp57577_TGAC_v2_gene26285, Tp57577_TGAC_v2_gene28138, Tp57577_TGAC_v2_gene21335, Tp57577_TGAC_v2_gene35441, Tp57577_TGAC_v2_gene19930, Tp57577_TGAC_v2_gene6311, Tp57577_TGAC_v2_gene8651, Tp57577_TGAC_v2_gene38526, Tp57577_TGAC_v2_gene13919, Tp57577_TGAC_v2_gene6950, Tp57577_TGAC_v2_gene31635, Tp57577_TGAC_v2_gene37616, Tp57577_TGAC_v2_gene15329, Tp57577_TGAC_v2_gene29059, Tp57577_TGAC_v2_gene30883, Tp57577_TGAC_v2_gene37664, Tp57577_TGAC_v2_gene3216, Tp57577_TGAC_v2_gene8405, Tp57577_TGAC_v2_gene18556, Tp57577_TGAC_v2_gene20934, Tp57577_TGAC_v2_gene13522, Tp57577_TGAC_v2_gene31954, Tp57577_TGAC_v2_gene34375,
Tp57577_TGAC_v2_gene24061, Tp57577_TGAC_v2_gene34336, Tp57577_TGAC_v2_gene31582, Tp57577_TGAC_v2_gene31052, Tp57577_TGAC_v2_gene13158, Tp57577_TGAC_v2_gene37474, Tp57577_TGAC_v2_gene32478, Tp57577_TGAC_v2_gene25352, Tp57577_TGAC_v2_gene2281, Tp57577_TGAC_v2_gene32319, Tp57577_TGAC_v2_gene8260, Tp57577_TGAC_v2_gene5542, Tp57577_TGAC_v2_gene5166, Tp57577_TGAC_v2_gene33084, Tp57577_TGAC_v2_gene7763, Tp57577_TGAC_v2_gene34856, Tp57577_TGAC_v2_gene1434, Tp57577_TGAC_v2_gene36259, Tp57577_TGAC_v2_gene3886, Tp57577_TGAC_v2_gene24323, Tp57577_TGAC_v2_gene1244, Tp57577_TGAC_v2_gene15568, Tp57577_TGAC_v2_gene36529, Tp57577_TGAC_v2_gene9940, Tp57577_TGAC_v2_gene39200,
Tp57577_TGAC_v2_gene16257, Tp57577_TGAC_v2_gene20087, Tp57577_TGAC_v2_gene35017, Tp57577_TGAC_v2_gene20631, Tp57577_TGAC_v2_gene31813, Tp57577_TGAC_v2_gene22636, Tp57577_TGAC_v2_gene36383, Tp57577_TGAC_v2_gene25198, Tp57577_TGAC_v2_gene3585, Tp57577_TGAC_v2_gene22109, Tp57577_TGAC_v2_gene9975, Tp57577_TGAC_v2_gene1351, Tp57577_TGAC_v2_gene22702, Tp57577_TGAC_v2_gene9652, Tp57577_TGAC_v2_gene17760, Tp57577_TGAC_v2_gene622, Tp57577_TGAC_v2_gene30636, Tp57577_TGAC_v2_gene4897, Tp57577_TGAC_v2_gene18599, Tp57577_TGAC_v2_gene20811, Tp57577_TGAC_v2_gene34293, Tp57577_TGAC_v2_gene3984, Tp57577_TGAC_v2_gene25052, Tp57577_TGAC_v2_gene11114, Tp57577_TGAC_v2_gene7105

Regulon: Tp57577_TGAC_v2_gene25173 targets
